L-isoleucine biosynthesis in Candidatus Nitrosopumilus koreensis AR1

Class: Amino-acid biosynthesis. Proteins placed by automatic annotation (unreviewed entries).

Sub-pathway: L-isoleucine from 2-oxobutanoate
Step 1 of 4: acetolactate synthase (EC 2.2.1.6). Genes: NKOR_06440 (K0B7P7), NKOR_06435 (K0B9M4)
  2 pyruvate + H(+) = (2S)-2-acetolactate + CO2 [RHEA:25249]
Step 2 of 4: ketol-acid reductoisomerase (NADP(+)) (EC 1.1.1.86); ketol-acid reductoisomerase [NAD(P)(+)] (EC 1.1.1.383); ketol-acid reductoisomerase (NAD(+)) (EC 1.1.1.382). Genes: ilvC (NKOR_05430, K0B761)
  (2R)-2,3-dihydroxy-3-methylbutanoate + NADP(+) = (2S)-2-acetolactate + NADPH + H(+) [RHEA:22068]
  (2R,3R)-2,3-dihydroxy-3-methylpentanoate + NADP(+) = (S)-2-ethyl-2-hydroxy-3-oxobutanoate + NADPH + H(+) [RHEA:13493]
  (2R)-2,3-dihydroxy-3-methylbutanoate + NAD(+) = (2S)-2-acetolactate + NADH + H(+) [RHEA:30627]
Step 3 of 4: dihydroxy-acid dehydratase (EC 4.2.1.9). Genes: ilvD (NKOR_04995, K0B7I4)
  (2R)-2,3-dihydroxy-3-methylbutanoate = 3-methyl-2-oxobutanoate + H2O [RHEA:24809]
  (2R,3R)-2,3-dihydroxy-3-methylpentanoate = (S)-3-methyl-2-oxopentanoate + H2O [RHEA:27694]
Step 4 of 4: branched-chain-amino-acid transaminase (EC 2.6.1.42). Genes: ilvE (NKOR_00760, K0B579)
  L-isoleucine + 2-oxoglutarate = (S)-3-methyl-2-oxopentanoate + L-glutamate [RHEA:24801]
  L-valine + 2-oxoglutarate = 3-methyl-2-oxobutanoate + L-glutamate [RHEA:24813]
  L-leucine + 2-oxoglutarate = 4-methyl-2-oxopentanoate + L-glutamate [RHEA:18321]

Not placed at a step:
Other members. Genes: NKOR_04695 (K0B781)
